# Solute transport > carrier-mediated transport > OPT family > oligopeptide transporter (OPT)

Organism: Cardamine hirsuta
Source: MapMan bin assignment (PLAZA 5.0)

Genes assigned to this bin (10):
- CARHR009980
- CARHR222740
- CARHR234170
- CARHR235450
- CARHR255830
- CARHR255840
- CARHR266650
- CARHR266660
- CARHR269300
- CARHR278380

Identifier: 24.2.10.2
Parent bin: Solute transport > carrier-mediated transport > OPT family
